EMBL GEMs Dendrosporobacter quercicolus DSM 1736: Murein Biosynthesis
Organism: Dendrosporobacter quercicolus DSM 1736
6 reactions and 4 genes.
The model file names no subsystems; reactions are grouped by the subsystem or pathway that their identifiers have in BiGG, VMH, KEGG or MetaCyc, so a group may be only a fragment of its pathway.

- 2 Undecaprenyl-diphospho-N-acetylmuramoyl-(N-acetylglucosamine)-L-ala-D-glu-meso-2,6-diaminopimeloyl-D-ala-D-ala [cytosol] → 2 H+ [cytosol] + 2 Undecaprenyl diphosphate [cytosol] + Two linked disacharide pentapeptide murein units (uncrosslinked, middle of chain) [periplasm]. Murein polymerizing transglycosylase, encoded by WP_092067169.1 or WP_092068223.1 or WP_092073880.1.
- Two linked disacharide pentapeptide murein units (uncrosslinked, middle of chain) → D-Alanine + Two disacharide linked murein units, pentapeptide crosslinked tetrapeptide (A2pm->D-ala) (middle of chain) in the periplasm. Murein crosslinking transpeptidase 1A:(A2pm->D-ala) (periplasm), encoded by WP_092068712.1 or WP_092073880.1.
- H2O + Two disacharide linked murein units, pentapeptide crosslinked tetrapeptide (A2pm->D-ala) (middle of chain) → D-Alanine + Two disacharide linked murein units, tetrapeptide corsslinked tetrapeptide (A2pm->D-ala) (middle of chain) in the periplasm. Murein D,D-carboxypeptidase (murein5px4p) (periplasm) (EC 3.4.16.4), no gene assigned.
- Undecaprenyl-diphospho-N-acetylmuramoyl-(N-acetylglucosamine)-L-ala-D-glu-meso-2,6-diaminopimeloyl-D-ala-D-ala [cytosol] + Two linked disacharide pentapeptide murein units (uncrosslinked, middle of chain) [periplasm] → H+ [cytosol] + Undecaprenyl diphosphate [cytosol] + Three linked disacharide pentapeptide murein units (uncrosslinked, middle of chain) [periplasm]. Murein polymerizing transglycosylase 2 (three linked units), encoded by WP_092073880.1.
- Three linked disacharide pentapeptide murein units (uncrosslinked, middle of chain) → 2 D-Alanine + Three disacharide linked murein units (pentapeptide crosslinked tetrapeptide (A2pm->D-ala) tetrapeptide corsslinked tetrapeptide (A2pm->D-ala)) (middle of chain) in the periplasm. Murein crosslinking transpeptidase 1A:(A2pm->D-ala) (periplasm), encoded by WP_092068712.1 or WP_092073880.1.
- H2O + Three disacharide linked murein units (pentapeptide crosslinked tetrapeptide (A2pm->D-ala) tetrapeptide corsslinked tetrapeptide (A2pm->D-ala)) (middle of chain) → D-Alanine + Three disacharide linked murein units (tetrapeptide crosslinked tetrapeptide (A2pm->D-ala) & tetrapeptide corsslinked tetrapeptide (A2pm->D-ala)) (middle of chain) in the periplasm. Murein D,D-carboxypeptidase (murein5px4px4p) (periplasm) (EC 3.4.16.4), no gene assigned.

Genes: WP_092068712.1, WP_092073880.1, WP_092067169.1, WP_092068223.1